Wighteone and luteone biosynthesis

Organism: Ipomoea triloba
Source: Plant Reactome R-ITR-1119472; GO: flavonoid phytoalexin biosynthetic process (GO:0009716)

Inferred computationally, by protein orthology, from the curated rice pathway; names of forms and residue numbers follow that pathway's proteins.

Part of: Secondary metabolism

Steps, following the curated links (steps without a link are placed after those that make their inputs):

Reaction 1: genistein+dimethylallyl-PP->lupiwighteone+diphosphate
genistein + DMAPP → lupiwighteone + PPi
Compartment: cytosol
Where:
  DMAPP = prenyl diphosphate
Followed by: step 2, step 3

Reaction 2: genistein+dimethylallyl-PP->isowighteone+diphosphate
genistein + DMAPP → isowighteone + PPi
Compartment: cytosol
Followed by: step 3

Reaction 3: genistein+dimethylallyl-PP->wighteone+diphosphate
genistein + DMAPP → wighteone + PPi
Compartment: cytosol

Reaction 4: 2'-hydroxygenistein+dimethylallyl-PP->luteone+diphosphate
2'-hydroxygenistein + DMAPP → luteone + PPi
Compartment: cytosol

Reaction 5: 2'-hydroxygenistein+dimethylallyl-PP->phaseoluteone+diphosphate
2'-hydroxygenistein + DMAPP → phaseoluteone + PPi
Compartment: cytosol